Organism: Aureococcus anophagefferens. Proteins placed by automatic annotation (unreviewed entries).

Other members. Genes: AURANDRAFT_69589 (F0XV97), AURANDRAFT_22720 (F0Y3H3)

Pathway: fatty acid beta-oxidation (lipid metabolism) in Aureococcus anophagefferens.
